MapMan bin: Protein modification > phosphorylation > TKL protein kinase superfamily > protein kinase (DUF26)
Species: Oryza sativa Kitaake
Database: MapMan bin assignment (PLAZA 5.0)
Identifier: 18.4.1.17
Parent bin: Protein modification > phosphorylation > TKL protein kinase superfamily

Genes assigned to this bin (52):
- OsKitaake11g130300
- OsKitaake01g197200
- OsKitaake07g266400
- OsKitaake01g159150
- OsKitaake07g238600
- OsKitaake12g206100
- OsKitaake11g233300
- OsKitaake04g037500
- OsKitaake07g176800
- OsKitaake07g176200
- OsKitaake07g172100
- OsKitaake07g176500
- OsKitaake07g172200
- OsKitaake07g238500
- OsKitaake10g057300
- OsKitaake07g177000
- OsKitaake07g082000
- OsKitaake01g201100
- OsKitaake07g173900
- OsKitaake07g173800
- OsKitaake07g173400
- OsKitaake07g174400
- OsKitaake10g019100
- OsKitaake01g213800
- OsKitaake07g173700
- OsKitaake07g175200
- OsKitaake07g176400
- OsKitaake07g177200
- OsKitaake07g144500
- OsKitaake07g173000
- OsKitaake07g174200
- OsKitaake07g174300
- OsKitaake10g135900
- OsKitaake07g173500
- OsKitaake07g174500
- OsKitaake05g022600
- OsKitaake07g175500
- OsKitaake12g205500
- OsKitaake11g189500
- OsKitaake07g173300
- OsKitaake01g203900
- OsKitaake12g206500
- OsKitaake07g172300
- OsKitaake07g177100
- OsKitaake10g019200
- OsKitaake05g196500
- OsKitaake07g176900
- OsKitaake07g173600
- OsKitaake07g176300
- OsKitaake01g213600
- OsKitaake10g056100
- OsKitaake07g176100
